IMP biosynthesis via de novo pathway in Bifidobacterium aquikefiri

Class: Purine metabolism. Proteins placed by automatic annotation (unreviewed entries).

Sub-pathway: IMP from 5-formamido-1-(5-phospho-D-ribosyl)imidazole-4-carboxamide
Step 1 of 1: IMP cyclohydrolase (EC 3.5.4.10); phosphoribosylaminoimidazolecarboxamide formyltransferase (EC 2.1.2.3). Genes: purH (BAQU_1050, A0A261G6D1)
  IMP + H2O = 5-formamido-1-(5-phospho-D-ribosyl)imidazole-4-carboxamide [RHEA:18445]
  (6R)-10-formyltetrahydrofolate + 5-amino-1-(5-phospho-beta-D-ribosyl)imidazole-4-carboxamide = 5-formamido-1-(5-phospho-D-ribosyl)imidazole-4-carboxamide + (6S)-5,6,7,8-tetrahydrofolate [RHEA:22192]

Sub-pathway: N(1)-(5-phospho-D-ribosyl)glycinamide from 5-phospho-alpha-D-ribose 1-diphosphate
Step 1 of 2: amidophosphoribosyltransferase (EC 2.4.2.14). Genes: purF (BAQU_1180, A0A261G6S1)
  5-phospho-beta-D-ribosylamine + L-glutamate + diphosphate = 5-phospho-alpha-D-ribose 1-diphosphate + L-glutamine + H2O [RHEA:14905]
Step 2 of 2: phosphoribosylamine--glycine ligase (EC 6.3.4.13). Genes: purD (BAQU_1182, A0A261G6Q6)
  5-phospho-beta-D-ribosylamine + glycine + ATP = N(1)-(5-phospho-beta-D-ribosyl)glycinamide + ADP + phosphate + H(+) [RHEA:17453]

Sub-pathway: N(2)-formyl-N(1)-(5-phospho-D-ribosyl)glycinamide from N(1)-(5-phospho-D-ribosyl)glycinamide (formate route)
Step 1 of 1: phosphoribosylglycinamide formyltransferase 2 (EC 6.3.1.21). Genes: purT (BAQU_1177, A0A261G7E5)
  N(1)-(5-phospho-beta-D-ribosyl)glycinamide + formate + ATP = N(2)-formyl-N(1)-(5-phospho-beta-D-ribosyl)glycinamide + ADP + phosphate + H(+) [RHEA:24829]

Sub-pathway: 5-amino-1-(5-phospho-D-ribosyl)imidazole from N(2)-formyl-N(1)-(5-phospho-D-ribosyl)glycinamide
Step 2 of 2: phosphoribosylformylglycinamidine cyclo-ligase (EC 6.3.3.1). Genes: purM (BAQU_1181, A0A261G6R4)
  2-formamido-N(1)-(5-O-phospho-beta-D-ribosyl)acetamidine + ATP = 5-amino-1-(5-phospho-beta-D-ribosyl)imidazole + ADP + phosphate + H(+) [RHEA:23032]

Sub-pathway: 5-amino-1-(5-phospho-D-ribosyl)imidazole-4-carboxylate from 5-amino-1-(5-phospho-D-ribosyl)imidazole (N5-CAIR route)
Step 1 of 2: 5-(carboxyamino)imidazole ribonucleotide synthase (EC 6.3.4.18). Genes: purK (BAQU_1189, A0A261G6P9)
  5-amino-1-(5-phospho-beta-D-ribosyl)imidazole + hydrogencarbonate + ATP = 5-carboxyamino-1-(5-phospho-D-ribosyl)imidazole + ADP + phosphate + 2 H(+) [RHEA:19317]
Step 2 of 2: 5-(carboxyamino)imidazole ribonucleotide mutase (EC 5.4.99.18). Genes: purE (BAQU_1190, A0A261G6T1)
  5-carboxyamino-1-(5-phospho-D-ribosyl)imidazole + H(+) = 5-amino-1-(5-phospho-D-ribosyl)imidazole-4-carboxylate [RHEA:13193]

Sub-pathway: 5-amino-1-(5-phospho-D-ribosyl)imidazole-4-carboxamide from 5-amino-1-(5-phospho-D-ribosyl)imidazole-4-carboxylate
Step 1 of 2: phosphoribosylaminoimidazolesuccinocarboxamide synthase (EC 6.3.2.6). Genes: purC (BAQU_1178, A0A261G7X5)
  5-amino-1-(5-phospho-D-ribosyl)imidazole-4-carboxylate + L-aspartate + ATP = (2S)-2-[5-amino-1-(5-phospho-beta-D-ribosyl)imidazole-4-carboxamido]succinate + ADP + phosphate + 2 H(+) [RHEA:22628]
